EMBL GEMs Actinomyces liubingyangii VUL4 1: Amino acids and related molecules
Organism: Actinomyces liubingyangii VUL4 1
4 reactions and 2 genes.
The model file names no subsystems; reactions are grouped by the subsystem or pathway that their identifiers have in BiGG, VMH, KEGG or MetaCyc, so a group may be only a fragment of its pathway.

1. Acetylornithine deacetylase (ACODA_1), EC 3.5.1.14, 3.5.1.16
   N2-Acetyl-L-ornithine + H2O -> Acetate + L Ornithine  (cytosol)
   Genes: WP_073709833.1

2. Ornithine carbamoyltransferase (OCBT_1), EC 2.1.3.3
   Carbamoyl phosphate + L Ornithine <-> L-Citrulline + H+ + Phosphate  (cytosol)

3. Ornithine transaminase (ORNTA_1), EC 2.6.1.13
   2-Oxoglutarate + L Ornithine -> L-Glutamate + L-Glutamate 5-semialdehyde  (cytosol)

4. Arginase (ARGN_1), EC 3.5.3.1
   L-Arginine + H2O -> Urea + L Ornithine  (cytosol)
   Genes: WP_073713161.1